A KEGG organism pathway
Organism: Desulfomicrobium sp. ZS1 (Prokaryotes > Bacteria > Thermodesulfobacteriota > Desulfomicrobium)
Derived from the reference map by orthology, which does not show that the pathway is active here.

Reactions:
  trans-3-Chloro-2-propene-1-ol => trans-3-Chloroallyl aldehyde. trans-3-Chloro-2-propene-1-ol + NAD+ <=> trans-3-Chloroallyl aldehyde + NADH + H+ (R05233, EC 1.1.1.1). Catalysed by alcohol dehydrogenase: NLA06_03885, NLA06_16515; alcohol dehydrogenase: NLA06_16520.
  cis-3-Chloro-2-propene-1-ol => cis-3-Chloroallyl aldehyde. cis-3-Chloro-2-propene-1-ol + NAD+ <=> cis-3-Chloroallyl aldehyde + NADH + H+ (R05234, EC 1.1.1.1). Catalysed by alcohol dehydrogenase: NLA06_03885, NLA06_16515; alcohol dehydrogenase: NLA06_16520.
  Acetylene => Ethylene. Acetylene + Reduced ferredoxin + 2 H+ + ATP + H2O <=> Ethylene + Oxidized ferredoxin + ADP + Orthophosphate (R05496, EC 1.18.6.1). Catalysed by nitrogenase molybdenum-iron protein alpha chain: nifD (NLA06_04310); nitrogenase iron protein NifH: nifH (NLA06_04295); nitrogenase molybdenum-iron protein beta chain: nifK (NLA06_04315).

This pathway is Chloroalkane and chloroalkene degradation - Desulfomicrobium sp. ZS1.
KEGG pathway desu00625
Class: Metabolism > Xenobiotics biodegradation and metabolism
